Pathway: DNA replication - Halothece sp. PCC 7418
KEGG pathway hao03030
Organism: Halothece sp. PCC 7418 (Prokaryotes > Bacteria > Cyanobacteriota > Halothece)
The steps and any description are KEGG's general ones. This genome's genes are matched to them by orthology.
Class: Genetic Information Processing > Replication and repair

A complex network of interacting proteins and enzymes is required for DNA replication. Generally, DNA replication follows a multistep enzymatic pathway. At the DNA replication fork, a DNA helicase (DnaB or MCM complex) precedes the DNA synthetic machinery and unwinds the duplex parental DNA in cooperation with the SSB or RPA. On the leading strand, replication occurs continuously in a 5 to 3 direction, whereas on the lagging strand, DNA replication occurs discontinuously by synthesis and joining of short Okazaki fragments. In prokaryotes, the leading strand replication apparatus consists of a DNA polymerase (pol III core), a sliding clamp (beta), and a clamp loader (gamma delta complex). The DNA primase (DnaG) is needed to form RNA primers. Normally, during replication of the lagging-strand DNA template, an RNA primer is removed either by an RNase H or by the 5 to 3 exonuclease activity of DNA pol I, and the DNA ligase joins the Okazaki fragments. In eukaryotes, three DNA polymerases (alpha, delta, and epsilon) have been identified. DNA primase forms a permanent complex with DNA polymerase alpha. PCNA and RFC function as a clamp and a clamp loader. FEN 1 and RNase H1 remove the RNA from the Okazaki fragments and DNA ligase I joins the DNA.

Genes:
PCC7418_1404: DNA polymerase III, alpha subunit [K02337; EC 2.7.7.7]
PCC7418_3438: nucleic acid binding OB-fold tRNA/helicase-type [K02337; EC 2.7.7.7]
PCC7418_2922: DNA polymerase III, subunits gamma and tau [K02343; EC 2.7.7.7]
PCC7418_0373: DNA polymerase III, delta prime subunit [K02341; EC 2.7.7.7]
PCC7418_1943: DNA polymerase III, delta subunit [K02340; EC 2.7.7.7]
PCC7418_0773: DNA polymerase III, beta subunit [K02338; EC 2.7.7.7]
PCC7418_2416: replicative DNA helicase [K02314; EC 5.6.2.3]
PCC7418_2063: DNA primase [K02316; EC 2.7.7.101]
PCC7418_0547: single-strand binding protein [K03111]
PCC7418_0743: Ribonuclease H [K03469; EC 3.1.26.4]
PCC7418_0929: RNase HII [K03470; EC 3.1.26.4]
PCC7418_0443: DNA ligase, NAD-dependent [K01972; EC 6.5.1.2]
